Terpenoid backbone biosynthesis - Vibrio sp. EJY3
KEGG pathway vej00900
Organism: Vibrio sp. EJY3 (Prokaryotes > Bacteria > other Gammaproteobacteria > Vibrio)
Projected from a reference pathway through KEGG orthologs, so not all of it need apply to this organism.
Class: Metabolism > Metabolism of terpenoids and polyketides

Terpenoids, also known as isoprenoids, are a large class of natural products consisting of isoprene (C5) units. There are two biosynthetic pathways, the mevalonate pathway and the non-mevalonate pathway or the MEP/DOXP pathway, for the terpenoid building blocks: isopentenyl diphosphate (IPP) and dimethylallyl diphosphate (DMAPP). The action of prenyltransferases then generates higher-order building blocks: geranyl diphosphate (GPP), farsenyl diphosphate (FPP), and geranylgeranyl diphosphate (GGPP), which are the precursors of monoterpenoids (C10), sesquiterpenoids (C15), and diterpenoids (C20), respectively. Condensation of these building blocks gives rise to the precursors of sterols (C30) and carotenoids (C40). The MEP/DOXP pathway is absent in higher animals and fungi, but in green plants the MEP/DOXP and mevalonate pathways co-exist in separate cellular compartments. The MEP/DOXP pathway, operating in the plastids, is responsible for the formation of essential oil monoterpenes and linalyl acetate, some sesquiterpenes, diterpenes, and carotenoids and phytol. The mevalonate pathway, operating in the cytosol, gives rise to triterpenes, sterols, and most sesquiterpenes.

## C5 isoprenoid biosynthesis, non-mevalonate pathway (module M00096, complete in this genome)
(1) D-Glyceraldehyde 3-phosphate + Pyruvate <=> 1-Deoxy-D-xylulose 5-phosphate. Pyruvate + D-Glyceraldehyde 3-phosphate <=> 1-Deoxy-D-xylulose 5-phosphate + CO2 (R05636, EC 2.2.1.7). Catalysed by 1-deoxy-D-xylulose-5-phosphate synthase: VEJY3_03160.
(2) 1-Deoxy-D-xylulose 5-phosphate => 2-C-Methyl-D-erythritol 4-phosphate. 2-C-Methyl-D-erythritol 4-phosphate + NADP+ <=> 1-Deoxy-D-xylulose 5-phosphate + NADPH + H+ (R05688, EC 1.1.1.267). Catalysed by 1-deoxy-D-xylulose-5-phosphate reductoisomerase: VEJY3_12045.
(3) 2-C-Methyl-D-erythritol 4-phosphate => 4-(Cytidine 5'-diphospho)-2-C-methyl-D-erythritol. 2-C-Methyl-D-erythritol 4-phosphate + CTP <=> 4-(Cytidine 5'-diphospho)-2-C-methyl-D-erythritol + Diphosphate (R05633, EC 2.7.7.60). Catalysed by 2-C-methyl-D-erythritol 4-phosphate cytidylyltransferase: ispD (VEJY3_13205).
(4) 4-(Cytidine 5'-diphospho)-2-C-methyl-D-erythritol => 2-Phospho-4-(cytidine 5'-diphospho)-2-C-methyl-D-erythritol. 4-(Cytidine 5'-diphospho)-2-C-methyl-D-erythritol + ATP <=> 2-Phospho-4-(cytidine 5'-diphospho)-2-C-methyl-D-erythritol + ADP (R05634, EC 2.7.1.148). Catalysed by 4-diphosphocytidyl-2-C-methyl-D-erythritol kinase: ipk (VEJY3_03400).
(5) 2-Phospho-4-(cytidine 5'-diphospho)-2-C-methyl-D-erythritol => 2-C-Methyl-D-erythritol 2,4-cyclodiphosphate. 2-Phospho-4-(cytidine 5'-diphospho)-2-C-methyl-D-erythritol <=> 2-C-Methyl-D-erythritol 2,4-cyclodiphosphate + CMP (R05637, EC 4.6.1.12). Catalysed by 2-C-methyl-D-erythritol 2,4-cyclodiphosphate synthase: ispF (VEJY3_13200).
(6) 2-C-Methyl-D-erythritol 2,4-cyclodiphosphate => 1-Hydroxy-2-methyl-2-butenyl 4-diphosphate. 2-C-Methyl-D-erythritol 2,4-cyclodiphosphate + 2 Reduced ferredoxin <=> 1-Hydroxy-2-methyl-2-butenyl 4-diphosphate + H2O + 2 Oxidized ferredoxin (R08689, EC 1.17.7.1). Catalysed by (E)-4-hydroxy-3-methylbut-2-enyl-diphosphate synthase: ispG (VEJY3_02780). Alternatively: 1-Hydroxy-2-methyl-2-butenyl 4-diphosphate + H2O + Oxidized flavodoxin <=> 2-C-Methyl-D-erythritol 2,4-cyclodiphosphate + Reduced flavodoxin (R10859, EC 1.17.7.3). Catalysed by (E)-4-hydroxy-3-methylbut-2-enyl-diphosphate synthase: ispG.
(7) 1-Hydroxy-2-methyl-2-butenyl 4-diphosphate => Isopentenyl diphosphate. 1-Hydroxy-2-methyl-2-butenyl 4-diphosphate + 2 Reduced ferredoxin + 2 H+ <=> Isopentenyl diphosphate + 2 Oxidized ferredoxin + H2O (R05884, EC 1.17.7.4). Catalysed by 4-hydroxy-3-methylbut-2-en-1-yl diphosphate reductase: ispH (VEJY3_02425).
(8) Isopentenyl diphosphate <=> Dimethylallyl diphosphate (R01123, EC 5.3.3.2). Catalysed by isopentenyl-diphosphate Delta-isomerase: VEJY3_16651.

## C10-C20 isoprenoid biosynthesis, bacteria (module M00364, complete in this genome)
(1) Dimethylallyl diphosphate + Isopentenyl diphosphate => Geranyl diphosphate. Dimethylallyl diphosphate + Isopentenyl diphosphate <=> Diphosphate + Geranyl diphosphate (R01658, EC 2.5.1.1). Catalysed by farnesyl diphosphate synthase: VEJY3_03165.
(2) Geranyl diphosphate + Isopentenyl diphosphate => trans,trans-Farnesyl diphosphate. Geranyl diphosphate + Isopentenyl diphosphate <=> Diphosphate + trans,trans-Farnesyl diphosphate (R02003, EC 2.5.1.10). Catalysed by farnesyl diphosphate synthase: VEJY3_03165.
(3) trans,trans-Farnesyl diphosphate + Isopentenyl diphosphate => Geranylgeranyl diphosphate. Reaction R02061. No gene is listed for this step.

## Further reactions
Acetyl-CoA <=> Acetoacetyl-CoA. 2 Acetyl-CoA <=> CoA + Acetoacetyl-CoA (R00238, EC 2.3.1.9). Catalysed by acetyl-CoA C-acetyltransferase: VEJY3_17606, VEJY3_18551, VEJY3_20616.
(S)-3-Hydroxy-3-methylglutaryl-CoA => (R)-Mevalonate. (R)-Mevalonate + CoA + 2 NADP+ <=> (S)-3-Hydroxy-3-methylglutaryl-CoA + 2 NADPH + 2 H+ (R02082, EC 1.1.1.34). Catalysed by hydroxymethylglutaryl-CoA reductase (NADPH): VEJY3_19636.
trans-Anhydromevalonate 5-phosphate => Isopentenyl phosphate. trans-Anhydromevalonate 5-phosphate <=> Isopentenyl phosphate + CO2 (R12895, EC 4.1.1.126). Catalysed by flavin prenyltransferase: VEJY3_01550.
1-Hydroxy-2-methyl-2-butenyl 4-diphosphate => Dimethylallyl diphosphate. Dimethylallyl diphosphate + 2 Oxidized ferredoxin + H2O <=> 1-Hydroxy-2-methyl-2-butenyl 4-diphosphate + 2 Reduced ferredoxin + 2 H+ (R08210, EC 1.17.7.4). Catalysed by 4-hydroxy-3-methylbut-2-en-1-yl diphosphate reductase: ispH.
trans,trans-Farnesyl diphosphate => di-trans,poly-cis-Undecaprenyl diphosphate. trans,trans-Farnesyl diphosphate + 8 Isopentenyl diphosphate <=> di-trans,poly-cis-Undecaprenyl diphosphate + 8 Diphosphate (R06447, EC 2.5.1.31). Catalysed by undecaprenyl diphosphate synthase: VEJY3_12055.
trans,trans-Farnesyl diphosphate => all-trans-Octaprenyl diphosphate. trans,trans-Farnesyl diphosphate + 5 Isopentenyl diphosphate <=> all-trans-Octaprenyl diphosphate + 5 Diphosphate (R09248, EC 2.5.1.90). Catalysed by octaprenyl-diphosphate synthase: VEJY3_01600.

## Modules complete in this genome
C10-C20 isoprenoid biosynthesis, bacteria (M00364)
C5 isoprenoid biosynthesis, non-mevalonate pathway (M00096)
